Organism: Photobacterium swingsii. Proteins placed by automatic annotation (unreviewed entries).

Sub-pathway: 2-hydroxy-3-oxobutyl phosphate from D-ribulose 5-phosphate
Step 1 of 1: 3,4-dihydroxy-2-butanone-4-phosphate synthase (EC 4.1.99.12). Genes: ribB (C9I94_09165, A0A0J8VG85), ribB (C9I94_12120, A0A0J8Y0Y4)
  D-ribulose 5-phosphate = (2S)-2-hydroxy-3-oxobutyl phosphate + formate + H(+) [RHEA:18457]

Sub-pathway: 5-amino-6-(D-ribitylamino)uracil from GTP
Step 1 of 4: GTP cyclohydrolase II (EC 3.5.4.25). Genes: ribA (C9I94_04650, A0A0J8VBG3)
  GTP + 4 H2O = 2,5-diamino-6-hydroxy-4-(5-phosphoribosylamino)-pyrimidine + formate + 2 phosphate + 3 H(+) [RHEA:23704]
Step 1 of 4: GTP cyclohydrolase II (EC 3.5.4.25). Genes: C9I94_24155 (A0A2T3NS42), ribA (C9I94_08300, A0A2T3P7U4)
  GTP + 4 H2O = 2,5-diamino-6-hydroxy-4-(5-phosphoribosylamino)-pyrimidine + formate + 2 phosphate + 3 H(+) [RHEA:23704]
  2,5-diamino-6-hydroxy-4-(5-phosphoribosylamino)-pyrimidine + H2O = 2,5,6-triamino-4-hydroxypyrimidine + D-ribose 5-phosphate [RHEA:23436]
  5-amino-6-(5-phospho-D-ribosylamino)uracil + H2O = 5,6-diaminouracil + D-ribose 5-phosphate [RHEA:55020]
Step 2 of 4: diaminohydroxyphosphoribosylaminopyrimidine deaminase (EC 3.5.4.26); 5-amino-6-(5-phosphoribosylamino)uracil reductase (EC 1.1.1.193). Genes: C9I94_12130 (A0A2T3P678)
  2,5-diamino-6-hydroxy-4-(5-phosphoribosylamino)-pyrimidine + H2O + H(+) = 5-amino-6-(5-phospho-D-ribosylamino)uracil + NH4(+) [RHEA:21868]
  5-amino-6-(5-phospho-D-ribitylamino)uracil + NADP(+) = 5-amino-6-(5-phospho-D-ribosylamino)uracil + NADPH + H(+) [RHEA:17845]

Sub-pathway: riboflavin from 2-hydroxy-3-oxobutyl phosphate and 5-amino-6-(D-ribitylamino)uracil
Step 1 of 2: 6,7-dimethyl-8-ribityllumazine synthase (EC 2.5.1.78). Genes: ribH (C9I94_12115, A0A0J8VFJ6)
  (2S)-2-hydroxy-3-oxobutyl phosphate + 5-amino-6-(D-ribitylamino)uracil = 6,7-dimethyl-8-(1-D-ribityl)lumazine + phosphate + 2 H2O + H(+) [RHEA:26152]

Pathway: riboflavin biosynthesis (cofactor biosynthesis) in Photobacterium swingsii.
